Adenosylcobalamin biosynthesis in Brachyspira pilosicoli P43/6/78

Class: Cofactor biosynthesis. Proteins placed by automatic annotation (unreviewed entries).

Other members. Genes: BPP43_05360 (A0A3B6VMH3)
